CDP-diacylglycerol biosynthesis in Corynebacterium liangguodongii

Class: Phospholipid metabolism. Proteins placed by automatic annotation (unreviewed entries).

Sub-pathway: CDP-diacylglycerol from sn-glycerol 3-phosphate
Step 3 of 3: phosphatidate cytidylyltransferase (EC 2.7.7.41). Genes: C3E79_06930 (A0A2S0WEN3)
  a 1,2-diacyl-sn-glycero-3-phosphate + CTP + H(+) = a CDP-1,2-diacyl-sn-glycerol + diphosphate [RHEA:16229]
